IMP biosynthesis via de novo pathway in Actinokineospora auranticolor

Class: Purine metabolism. Proteins placed by automatic annotation (unreviewed entries).

Sub-pathway: IMP from 5-formamido-1-(5-phospho-D-ribosyl)imidazole-4-carboxamide
Step 1 of 1: IMP cyclohydrolase (EC 3.5.4.10); phosphoribosylaminoimidazolecarboxamide formyltransferase (EC 2.1.2.3). Genes: purH (CLV40_103261, A0A2S6GWX4)
  IMP + H2O = 5-formamido-1-(5-phospho-D-ribosyl)imidazole-4-carboxamide [RHEA:18445]
  (6R)-10-formyltetrahydrofolate + 5-amino-1-(5-phospho-beta-D-ribosyl)imidazole-4-carboxamide = 5-formamido-1-(5-phospho-D-ribosyl)imidazole-4-carboxamide + (6S)-5,6,7,8-tetrahydrofolate [RHEA:22192]

Sub-pathway: N(1)-(5-phospho-D-ribosyl)glycinamide from 5-phospho-alpha-D-ribose 1-diphosphate
Step 1 of 2: amidophosphoribosyltransferase (EC 2.4.2.14). Genes: purF (CLV40_10645, A0A2S6GRD1)
  5-phospho-beta-D-ribosylamine + L-glutamate + diphosphate = 5-phospho-alpha-D-ribose 1-diphosphate + L-glutamine + H2O [RHEA:14905]
Step 2 of 2: phosphoribosylamine--glycine ligase (EC 6.3.4.13). Genes: purD (CLV40_106120, A0A2S6GRR0)
  5-phospho-beta-D-ribosylamine + glycine + ATP = N(1)-(5-phospho-beta-D-ribosyl)glycinamide + ADP + phosphate + H(+) [RHEA:17453]

Sub-pathway: N(2)-formyl-N(1)-(5-phospho-D-ribosyl)glycinamide from N(1)-(5-phospho-D-ribosyl)glycinamide (10-formyl THF route)
Step 1 of 1: phosphoribosylglycinamide formyltransferase 1 (EC 2.1.2.2). Genes: purN (CLV40_12479, A0A2S6GF29)
  N(1)-(5-phospho-beta-D-ribosyl)glycinamide + (6R)-10-formyltetrahydrofolate = N(2)-formyl-N(1)-(5-phospho-beta-D-ribosyl)glycinamide + (6S)-5,6,7,8-tetrahydrofolate + H(+) [RHEA:15053]

Sub-pathway: 5-amino-1-(5-phospho-D-ribosyl)imidazole from N(2)-formyl-N(1)-(5-phospho-D-ribosyl)glycinamide
Step 1 of 2: phosphoribosylformylglycinamidine synthase (EC 6.3.5.3). Genes: purL (CLV40_10669, A0A2S6GRL6), purS (CLV40_10671, A0A2S6GRU0)
  N(2)-formyl-N(1)-(5-phospho-beta-D-ribosyl)glycinamide + L-glutamine + ATP + H2O = 2-formamido-N(1)-(5-O-phospho-beta-D-ribosyl)acetamidine + L-glutamate + ADP + phosphate + H(+) [RHEA:17129]
Step 1 of 2: phosphoribosylformylglycinamidine synthase (EC 6.3.5.3); glutaminase (EC 3.5.1.2). Genes: purQ (CLV40_10670, A0A2S6GRK6)
  N(2)-formyl-N(1)-(5-phospho-beta-D-ribosyl)glycinamide + L-glutamine + ATP + H2O = 2-formamido-N(1)-(5-O-phospho-beta-D-ribosyl)acetamidine + L-glutamate + ADP + phosphate + H(+) [RHEA:17129]
  L-glutamine + H2O = L-glutamate + NH4(+) [RHEA:15889]
Step 2 of 2: phosphoribosylformylglycinamidine cyclo-ligase (EC 6.3.3.1). Genes: purM (CLV40_10644, A0A2S6GRF8)
  2-formamido-N(1)-(5-O-phospho-beta-D-ribosyl)acetamidine + ATP = 5-amino-1-(5-phospho-beta-D-ribosyl)imidazole + ADP + phosphate + H(+) [RHEA:23032]

Sub-pathway: 5-amino-1-(5-phospho-D-ribosyl)imidazole-4-carboxylate from 5-amino-1-(5-phospho-D-ribosyl)imidazole (N5-CAIR route)
Step 1 of 2: 5-(carboxyamino)imidazole ribonucleotide synthase (EC 6.3.4.18). Genes: purK (CLV40_103398, A0A2S6GX61)
  5-amino-1-(5-phospho-beta-D-ribosyl)imidazole + hydrogencarbonate + ATP = 5-carboxyamino-1-(5-phospho-D-ribosyl)imidazole + ADP + phosphate + 2 H(+) [RHEA:19317]
Step 2 of 2: 5-(carboxyamino)imidazole ribonucleotide mutase (EC 5.4.99.18). Genes: purE (CLV40_103397, A0A2S6GX64)
  5-carboxyamino-1-(5-phospho-D-ribosyl)imidazole + H(+) = 5-amino-1-(5-phospho-D-ribosyl)imidazole-4-carboxylate [RHEA:13193]

Sub-pathway: 5-amino-1-(5-phospho-D-ribosyl)imidazole-4-carboxamide from 5-amino-1-(5-phospho-D-ribosyl)imidazole-4-carboxylate
Step 1 of 2: phosphoribosylaminoimidazolesuccinocarboxamide synthase (EC 6.3.2.6). Genes: purC (CLV40_10680, A0A2S6GRL4)
  5-amino-1-(5-phospho-D-ribosyl)imidazole-4-carboxylate + L-aspartate + ATP = (2S)-2-[5-amino-1-(5-phospho-beta-D-ribosyl)imidazole-4-carboxamido]succinate + ADP + phosphate + 2 H(+) [RHEA:22628]
Step 2 of 2: adenylosuccinate lyase (EC 4.3.2.2). Genes: CLV40_106106 (A0A2S6GRJ0)
  N(6)-(1,2-dicarboxyethyl)-AMP = fumarate + AMP [RHEA:16853]
  (2S)-2-[5-amino-1-(5-phospho-beta-D-ribosyl)imidazole-4-carboxamido]succinate = 5-amino-1-(5-phospho-beta-D-ribosyl)imidazole-4-carboxamide + fumarate [RHEA:23920]

Sub-pathway: formate from 10-formyl-5,6,7,8-tetrahydrofolate
Step 1 of 1: formyltetrahydrofolate deformylase (EC 3.5.1.10). Genes: purU (CLV40_119130, A0A2S6GH90)
  (6R)-10-formyltetrahydrofolate + H2O = (6S)-5,6,7,8-tetrahydrofolate + formate + H(+) [RHEA:19833]
